Biotin biosynthesis in Thomasclavelia cocleata

Class: Cofactor biosynthesis. Proteins placed by automatic annotation (unreviewed entries).

Sub-pathway: biotin from 7,8-diaminononanoate
Step 1 of 2: dethiobiotin synthase (EC 6.3.3.3). Genes: bioD (SAMN04489758_10692, A0A1I0DLE6)
  (7R,8S)-7,8-diammoniononanoate + CO2 + ATP = (4R,5S)-dethiobiotin + ADP + phosphate + 3 H(+) [RHEA:15805]
  (7R,8S)-8-amino-7-(carboxyamino)nonanoate + ATP = (4R,5S)-dethiobiotin + ADP + phosphate + H(+) [RHEA:63684]
Step 2 of 2: biotin synthase (EC 2.8.1.6). Genes: bioB (SAMN04489758_10691, A0A1I0DLJ1)
  (4R,5S)-dethiobiotin + (sulfur carrier)-SH + 2 reduced [2Fe-2S]-[ferredoxin] + 2 S-adenosyl-L-methionine = (sulfur carrier)-H + biotin + 2 5'-deoxyadenosine + 2 L-methionine + 2 oxidized [2Fe-2S]-[ferredoxin] [RHEA:22060]
